Organism: Pogonomyrmex rugosus. Proteins placed by automatic annotation (unreviewed entries).

Member: cytochrome-c oxidase (EC 7.1.1.9). Genes: cox1 (F2YHT9)
  4 Fe(II)-[cytochrome c] + O2 + 8 H(+)(in) = 4 Fe(III)-[cytochrome c] + 2 H2O + 4 H(+)(out) [RHEA:11436]

Pathway: oxidative phosphorylation (energy metabolism) in Pogonomyrmex rugosus.
